D-tagatose 6-phosphate degradation in Acetanaerobacterium elongatum

Class: Carbohydrate metabolism. Proteins placed by automatic annotation (unreviewed entries).

Sub-pathway: D-glyceraldehyde 3-phosphate and glycerone phosphate from D-tagatose 6-phosphate
Step 1 of 2: tagatose-6-phosphate kinase (EC 2.7.1.144). Genes: SAMN05192585_13729 (A0A1H0F2J2)
  D-tagatofuranose 6-phosphate + ATP = D-tagatofuranose 1,6-bisphosphate + ADP + H(+) [RHEA:12420]
